Protein modification > protein folding
Capsicum annuum, MapMan bin assignment (PLAZA 5.0)

Identifier: 18.13
Parent bin: Protein modification
Child terms with annotated genes: Protein modification > protein folding > protein folding catalyst (Cyclophilin) (17); Protein modification > protein folding > protein folding catalyst (FKBP) (26); Protein modification > protein folding > nascent polypeptide chaperone (TF) (1); Protein modification > protein folding > peptidyl-prolyl isomerase (Parvulin) (4)

Protein modification > protein folding > protein folding catalyst (Cyclophilin) (17):
CAN.G433.18, CAN.G582.16, CAN.G134.11, CAN.G836.60, CAN.G1006.10, CAN.G974.5, CAN.G206.34, CAN.G394.129, CAN.G1075.36, CAN.G644.8, CAN.G56.1, CAN.G322.31, CAN.G588.53, CAN.G588.29, CAN.G397.88, CAN.G1279.2, CAN.G98.28

Protein modification > protein folding > protein folding catalyst (FKBP) (26):
- CAN.G1069.21
- CAN.G108.55
- CAN.G1129.15
- CAN.G1222.5
- CAN.G1263.30
- CAN.G128.119
- CAN.G128.121
- CAN.G128.123
- CAN.G128.124
- CAN.G1444.1
- CAN.G1818.4
- CAN.G1826.1
- CAN.G1830.11
- CAN.G2106.1
- CAN.G219.41
- CAN.G222.59
- CAN.G3.41
- CAN.G388.15
- CAN.G396.7
- CAN.G492.47
- CAN.G523.27
- CAN.G624.2
- CAN.G666.2
- CAN.G724.43
- CAN.G727.3
- CAN.G874.19

Protein modification > protein folding > nascent polypeptide chaperone (TF) (1):
- CAN.G337.58

Protein modification > protein folding > peptidyl-prolyl isomerase (Parvulin) (4):
- CAN.G1305.17
- CAN.G1329.5
- CAN.G1365.1
- CAN.G648.12
